Organism: Rhodopirellula bahusiensis. Proteins placed by automatic annotation (unreviewed entries).

Sub-pathway: D-fructose 6-phosphate from N-acetylneuraminate
Step 5 of 5: glucosamine-6-phosphate deaminase (EC 3.5.99.6). Genes: nagB (CEE69_29535, A0A2G1VY94)
  alpha-D-glucosamine 6-phosphate + H2O = beta-D-fructose 6-phosphate + NH4(+) [RHEA:12172]

Pathway: N-acetylneuraminate degradation (amino-sugar metabolism) in Rhodopirellula bahusiensis.
